# Amino sugar and nucleotide sugar metabolism - Mycobacterium lepraemurium
KEGG pathway mlp00520
Organism: Mycobacterium lepraemurium (Prokaryotes > Bacteria > Actinomycetota > Mycobacterium)
Genes are placed on KEGG's reference pathway by orthology. The organism may not use every step.
Class: Metabolism > Glycan biosynthesis and metabolism

## UDP-MurNAc biosynthesis, Fru-6P => UDP-MurNAc (module M00995, complete in this genome)
1) D-Fructose 6-phosphate => D-Glucosamine 6-phosphate. L-Glutamine + D-Fructose 6-phosphate <=> L-Glutamate + D-Glucosamine 6-phosphate (R00768, EC 2.6.1.16). Catalysed by glutamine---fructose-6-phosphate transaminase (isomerizing): MLM_3540.
2) D-Glucosamine 6-phosphate <=> alpha-D-Glucosamine 1-phosphate. alpha-D-Glucosamine 1-phosphate <=> D-Glucosamine 6-phosphate (R02060, EC 5.4.2.10). Catalysed by phosphoglucosamine mutase: MLM_3546.
3) alpha-D-Glucosamine 1-phosphate => N-Acetyl-alpha-D-glucosamine 1-phosphate. Acetyl-CoA + alpha-D-Glucosamine 1-phosphate <=> CoA + N-Acetyl-alpha-D-glucosamine 1-phosphate (R05332, EC 2.3.1.157). Catalysed by bifunctional UDP-N-acetylglucosamine pyrophosphorylase / glucosamine-1-phosphate N-acetyltransferase: MLM_1105.
4) N-Acetyl-alpha-D-glucosamine 1-phosphate => UDP-N-acetyl-alpha-D-glucosamine. UTP + N-Acetyl-alpha-D-glucosamine 1-phosphate <=> Diphosphate + UDP-N-acetyl-alpha-D-glucosamine (R00416, EC 2.7.7.23). Catalysed by bifunctional UDP-N-acetylglucosamine pyrophosphorylase / glucosamine-1-phosphate N-acetyltransferase: MLM_1105.
5) UDP-N-acetyl-alpha-D-glucosamine => UDP-N-acetyl-3-(1-carboxyvinyl)-D-glucosamine. Phosphoenolpyruvate + UDP-N-acetyl-alpha-D-glucosamine <=> UDP-N-acetyl-3-(1-carboxyvinyl)-D-glucosamine + Orthophosphate (R00660, EC 2.5.1.7). Catalysed by UDP-N-acetylglucosamine 1-carboxyvinyltransferase: MLM_1405.
6) UDP-N-acetyl-3-(1-carboxyvinyl)-D-glucosamine => UDP-N-acetylmuramate. UDP-N-acetylmuramate + NAD+ <=> UDP-N-acetyl-3-(1-carboxyvinyl)-D-glucosamine + NADH + H+ (R03191, EC 1.3.1.98). Catalysed by UDP-N-acetylmuramate dehydrogenase: MLM_3833. Alternatively: UDP-N-acetylmuramate + NADP+ <=> UDP-N-acetyl-3-(1-carboxyvinyl)-D-glucosamine + NADPH + H+ (R03192, EC 1.3.1.98). Catalysed by UDP-N-acetylmuramate dehydrogenase: MLM_3833.

## UDP-Glc biosynthesis, Glc => UDP-Glc (module M00549, complete in this genome)
1) alpha-D-Glucose => alpha-D-Glucose 6-phosphate. Polyphosphate + alpha-D-Glucose <=> Polyphosphate + alpha-D-Glucose 6-phosphate (R02189, EC 2.7.1.63). Catalysed by polyphosphate glucokinase: MLM_1524.
2) alpha-D-Glucose 6-phosphate <=> D-Glucose 1-phosphate. D-Glucose 1-phosphate <=> alpha-D-Glucose 6-phosphate (R00959, EC 5.4.2.2). Catalysed by phosphoglucomutase: MLM_3176.
3) D-Glucose 1-phosphate <=> UDP-glucose. UTP + D-Glucose 1-phosphate <=> Diphosphate + UDP-glucose (R00289, EC 2.7.7.9). Catalysed by UTP--glucose-1-phosphate uridylyltransferase: MLM_1056.

## GDP-Man biosynthesis, Fru-6P => GDP-Man (module M01000, complete in this genome)
1) D-Fructose 6-phosphate <=> D-Mannose 6-phosphate. D-Mannose 6-phosphate <=> D-Fructose 6-phosphate (R00772, EC 5.3.1.8). Catalysed by mannose-6-phosphate isomerase: MLM_3377.
2) D-Mannose 6-phosphate <=> D-Mannose 1-phosphate (R01818, EC 5.4.2.8). Catalysed by phosphomannomutase: MLM_3379, MLM_3442.
3) D-Mannose 1-phosphate <=> GDP-mannose. GTP + D-Mannose 1-phosphate <=> Diphosphate + GDP-mannose (R00885, EC 2.7.7.13). Catalysed by mannose-1-phosphate guanylyltransferase: MLM_3387.

## UDP-Gal biosynthesis, Gal => UDP-Gal (module M00554, complete in this genome)
1) alpha-D-Galactose => alpha-D-Galactose 1-phosphate. ATP + alpha-D-Galactose <=> ADP + alpha-D-Galactose 1-phosphate (R01092, EC 2.7.1.6). Catalysed by galactokinase: MLM_3723.
2) alpha-D-Galactose 1-phosphate <=> UDP-alpha-D-galactose. UDP-glucose + alpha-D-Galactose 1-phosphate <=> D-Glucose 1-phosphate + UDP-alpha-D-galactose (R00955, EC 2.7.7.12). Catalysed by UDPglucose--hexose-1-phosphate uridylyltransferase: MLM_3724.

## UDP-Galf biosynthesis, UDP-Glc => UDP-Galf (module M01004, complete in this genome)
1) UDP-glucose <=> UDP-alpha-D-galactose (R00291, EC 5.1.3.2). Catalysed by UDP-glucose 4-epimerase: MLM_0667, MLM_2980, MLM_3815.
2) UDP-alpha-D-galactose <=> UDP-alpha-D-galactofuranose (R00505, EC 5.4.99.9). Catalysed by UDP-galactopyranose mutase: MLM_0151.

## Further reactions
- UDP-glucose => UDP-glucuronate. UDP-glucose + H2O + 2 NAD+ <=> UDP-glucuronate + 2 NADH + 2 H+ (R00286, EC 1.1.1.22). Catalysed by UDPglucose 6-dehydrogenase: MLM_3985.
- Chitobiose => N-Acetyl-D-glucosamine. Chitobiose + H2O <=> 2 N-Acetyl-D-glucosamine (R00022, EC 3.2.1.52). Catalysed by beta-N-acetylhexosaminidase: MLM_0460.
- alpha-D-Glucose 6-phosphate <=> beta-D-Fructose 6-phosphate (R02740, EC 5.3.1.9). Catalysed by glucose-6-phosphate isomerase: MLM_1019.
- alpha-D-Glucose 6-phosphate <=> D-Fructose 6-phosphate (R13199, EC 5.3.1.9). Catalysed by glucose-6-phosphate isomerase: MLM_1019.
- D-Glucose 1-phosphate <=> ADP-glucose. ATP + D-Glucose 1-phosphate <=> Diphosphate + ADP-glucose (R00948, EC 2.7.7.27). Catalysed by glucose-1-phosphate adenylyltransferase: MLM_1282.
- D-Glucose 1-phosphate => dTDP-glucose. dTTP + D-Glucose 1-phosphate <=> Diphosphate + dTDP-glucose (R02328, EC 2.7.7.24). Catalysed by glucose-1-phosphate thymidylyltransferase: MLM_3982.
- UDP-L-arabinose <=> UDP-L-arabinofuranose (R09009, EC 5.4.99.9). Catalysed by UDP-galactopyranose mutase: MLM_0151.

## Modules complete in this genome
- UDP-Glc biosynthesis, Glc => UDP-Glc (M00549)
- UDP-Gal biosynthesis, Gal => UDP-Gal (M00554)
- UDP-GlcNAc biosynthesis, prokaryotes, Fru-6P => UDP-GlcNAc (M00909)
- UDP-MurNAc biosynthesis, Fru-6P => UDP-MurNAc (M00995)
- UDP-GlcA/GalA biosynthesis, UDP-Glc => UDP-GlcA => UDP-GalA (M00999)
- UDP-Galf biosynthesis, UDP-Glc => UDP-Galf (M01004)
- GDP-Man biosynthesis, Fru-6P => GDP-Man (M01000)
